Organism: Rattus norvegicus (translated from human by orthology)
Evidence: text mining, prediction, high-throughput screens or automatic expansion of pathway diagrams; not curated as such by hand

Text-mined or predicted regulation:
Transcription factors without a cited paper, each regulates transcription of [this gene product]: A0A8I5ZMQ8 [ARACNe-GTEx, ENCODE-proximal, PAZAR, DoRothEA confidence D]; Egr1, Ets1, Foxa1, Foxp1, Tfap2c, Zfp263 [PAZAR, DoRothEA confidence D]; Rad21 [ENCODE-proximal]

Target: A6HW35
Identifier: A6HW35